A KEGG organism pathway
Organism: Luteimonas chenhongjianii (Prokaryotes > Bacteria > other Gammaproteobacteria > Luteimonas)
Derived from the reference map by orthology, which does not show that the pathway is active here.
Only part of this genome's gene assignments is listed here.

## Reaction sequence 1 (genes listed for only part of it)
1. Pyruvate => (R)-2-Methylmalate. Reaction R07399.
2. (R)-2-Methylmalate <=> 2-Methylmaleate. (R)-2-Methylmalate <=> 2-Methylmaleate + H2O (R03896, EC 4.2.1.35). Catalysed by 3-isopropylmalate/(R)-2-methylmalate dehydratase large subunit: leuC (CNR27_01085); 3-isopropylmalate/(R)-2-methylmalate dehydratase small subunit: leuD (CNR27_01090).
3. 2-Methylmaleate <=> D-erythro-3-Methylmalate. 2-Methylmaleate + H2O <=> D-erythro-3-Methylmalate (R03898, EC 4.2.1.35). Catalysed by 3-isopropylmalate/(R)-2-methylmalate dehydratase large subunit: leuC; 3-isopropylmalate/(R)-2-methylmalate dehydratase small subunit: leuD.
4. D-erythro-3-Methylmalate <=> 2-Oxobutanoate. 2-Oxobutanoate + CO2 + NADH + H+ <=> D-erythro-3-Methylmalate + NAD+ (R00994, EC 1.1.1.85). Catalysed by 3-isopropylmalate dehydrogenase: leuB (CNR27_01095).

## Further reactions
* Itaconate <=> Itaconyl-CoA. ATP + Itaconate + CoA <=> ADP + Orthophosphate + Itaconyl-CoA (R02404, EC 6.2.1.5). Catalysed by succinyl-CoA synthetase alpha subunit: CNR27_05365; succinyl-CoA synthetase beta subunit: CNR27_05360.

This pathway is C5-Branched dibasic acid metabolism - Luteimonas chenhongjianii.
KEGG pathway lum00660
Class: Metabolism > Carbohydrate metabolism
